development > unspecified;RNA > processing > splicing;RNA > processing
Chlamydomonas reinhardtii, MapMan bin assignment (MapMan 3, JGI v5.5)

Parent bin: development > unspecified;RNA > processing > splicing;RNA

Genes assigned to this bin (1):
- CHLRE_16g662800v5 (uncharacterized protein)
